Phosphatidylethanolamine biosynthesis in Kerstersia gyiorum

Class: Phospholipid metabolism. Proteins placed by automatic annotation (unreviewed entries).

Sub-pathway: phosphatidylethanolamine from CDP-diacylglycerol
Step 2 of 2: phosphatidylserine decarboxylase (EC 4.1.1.65). Genes: psd (AAV32_10160, A0A171KRN6)
  a 1,2-diacyl-sn-glycero-3-phospho-L-serine + H(+) = a 1,2-diacyl-sn-glycero-3-phosphoethanolamine + CO2 [RHEA:20828]

Not placed at a step:
Other members. Genes: AAV32_02480 (A0A171KWA9)
